16S rRNA modification in Wielerella bovis 08LB461

Genome GCF_022354425.1 (Betaproteobacteria); 11 of 16 orthologous groups present.

- RsmA, 16S rRNA A1518 and A1519 N6-dimethyltransferase RsmA/KsgA/DIM1 (COG0030; EC 2.1.1.182): MIS33_RS03155 (WP_249447299.1, 259 aa)
- RsmB, 16S rRNA C967 or C1407 C5-methylase, RsmB/RsmF family (COG0144; EC 2.1.1.176): MIS33_RS03835 (WP_249443349.1, 418 aa), MIS33_RS08985 (WP_249442204.1, 421 aa)
- RsmD, 16S rRNA G966 N2-methylase RsmD (COG0742; EC 2.1.1.171): MIS33_RS00525 (WP_249446986.1, 189 aa)
- RsmE, 16S rRNA U1498 N3-methylase RsmE (COG1385; EC 2.1.1.193): MIS33_RS06540 (WP_249446182.1, 241 aa)
- RsmG, 16S rRNA G527 N7-methylase RsmG (COG0357; EC 2.1.1.170): MIS33_RS08735 (WP_249442160.1, 213 aa)
- RmsH, 16S rRNA C1402 N4-methylase RsmH (COG0275; EC 2.1.1.199): MIS33_RS08865 (WP_249447421.1, 318 aa)
- RsmI, 16S rRNA C1402 (ribose-2'-O) methylase RsmI (COG0313; EC 2.1.1.198): MIS33_RS01635 (WP_249447101.1, 235 aa), MIS33_RS02490 (WP_249447682.1, 290 aa)
- RimM, 16S rRNA maturation factor RimM (COG0806): MIS33_RS01900 (WP_249447128.1, 169 aa)
- RsuA, 16S rRNA U516 or 23S rRNA U2605 pseudouridylate synthase RsuA (COG1187; EC 5.4.99.19): MIS33_RS03365 (WP_249443262.1, 184 aa), MIS33_RS05595 (WP_249441685.1, 244 aa), MIS33_RS05810 (WP_249446265.1, 228 aa), MIS33_RS06310 (WP_249451403.1, 371 aa)
- YbeY, 16S rRNA maturation RNase YbeY (COG0319): MIS33_RS04730 (WP_249446489.1, 168 aa)
- RlmE, 16S rRNA U1369 methylase RlmE/FtsJ (COG0293): MIS33_RS04655 (WP_249443789.1, 206 aa)
Not found in this genome: RsmC (COG2813), IMP4 (COG2136), Nop10 (COG2260), Tsr3 (COG2042), GAR1 (COG3277)
